UMP biosynthesis via salvage pathway in Planomonospora parontospora subsp. sphaerica

Class: Pyrimidine metabolism. Proteins placed by automatic annotation (unreviewed entries).

Sub-pathway: UMP from uracil
Step 1 of 1: uracil phosphoribosyltransferase (EC 2.4.2.9). Genes: upp (PS9374_04861, A0A171DK42)
  UMP + diphosphate = 5-phospho-alpha-D-ribose 1-diphosphate + uracil [RHEA:13017]
